Bacteriochlorophyll biosynthesis in Luminiphilus syltensis NOR5-1B

Class: Porphyrin-containing compound metabolism. Proteins placed by automatic annotation (unreviewed entries).

Member: magnesium chelatase (EC 6.6.1.1). Genes: bchI (NOR51B_884, B8KT13)
  protoporphyrin IX + Mg(2+) + ATP + H2O = Mg-protoporphyrin IX + ADP + phosphate + 3 H(+) [RHEA:13961]
Member: chlorophyllide a reductase (EC 1.3.7.15). Genes: bchZ (NOR51B_2094, B8KT24)
  3-deacetyl-3-vinylbacteriochlorophyllide a + 2 oxidized [2Fe-2S]-[ferredoxin] + ADP + phosphate = chlorophyllide a + 2 reduced [2Fe-2S]-[ferredoxin] + ATP + H2O + H(+) [RHEA:37051]
  3-deacetyl-3-(1-hydroxyethyl)bacteriochlorophyllide a + 2 oxidized [2Fe-2S]-[ferredoxin] + ADP + phosphate = 3-devinyl-3-(1-hydroxyethyl)chlorophyllide a + 2 reduced [2Fe-2S]-[ferredoxin] + ATP + H2O + H(+) [RHEA:48948]
  bacteriochlorophyllide a + 2 oxidized [2Fe-2S]-[ferredoxin] + ADP + phosphate = 3-acetyl-3-devinylchlorophyllide a + 2 reduced [2Fe-2S]-[ferredoxin] + ATP + H2O + H(+) [RHEA:48944]
Other members. Genes: bchY (NOR51B_484, B8KT23)
